Proteasome - Mycolicibacterium holsaticum
KEGG pathway mhol03050
Organism: Mycolicibacterium holsaticum (Prokaryotes > Bacteria > Actinomycetota > Mycolicibacterium)
Genes are placed on KEGG's reference pathway by orthology. The organism may not use every step.
Only part of this genome's gene assignments is listed here.
Class: Genetic Information Processing > Folding, sorting and degradation

[Genes]
prcA (K3U96_11520): proteasome alpha subunit [K03432; EC 3.4.25.1]
arc (K3U96_11485): proteasome-associated ATPase [K13527]
